Organism: Ostreococcus lucimarinus
Source: MapMan bin assignment (Mercator4 X4, Ensembl Plants 39)

Genes assigned to this bin (1):
- OSTLU_7191 (hypothetical protein)

MapMan bin: RNA processing > RNA splicing > U2-type-intron-specific major spliceosome > U1 small nuclear ribonucleoprotein particle (snRNP) > U1-70K snRNP component
Identifier: 16.4.1.1.1
Parent bin: RNA processing > RNA splicing > U2-type-intron-specific major spliceosome > U1 small nuclear ribonucleoprotein particle (snRNP)
